D-Amino acid metabolism - Virgibacillus salidurans
KEGG pathway vik00470
Organism: Virgibacillus salidurans (Prokaryotes > Bacteria > Bacilli > Virgibacillus)
Genes are placed on KEGG's reference pathway by orthology. The organism may not use every step.
Class: Metabolism > Metabolism of other amino acids

## Reactions
  D-Ornithine <=> 5-Amino-2-oxopentanoic acid. D-Ornithine + 2-Oxo acid <=> 5-Amino-2-oxopentanoic acid + D-Amino acid (R02459, EC 2.6.1.21). Catalysed by D-alanine transaminase: dat (KFZ58_06255), dat (KFZ58_06485).
  D-Arginine <=> 5-Guanidino-2-oxopentanoate. D-Arginine + 2-Oxo acid <=> 5-Guanidino-2-oxopentanoate + D-Amino acid (R02924, EC 2.6.1.21). Catalysed by D-alanine transaminase: dat.
  L-Alanine <=> D-Alanine (R00401, EC 5.1.1.1). Catalysed by alanine racemase: alr (KFZ58_03625).
  D-Alanine <=> Pyruvate. D-Alanine + 2-Oxoglutarate <=> Pyruvate + D-Glutamate (R01148, EC 2.6.1.21). Catalysed by D-alanine transaminase: dat.
  D-Alanine => D-Alanyl-D-alanine. ATP + 2 D-Alanine <=> ADP + Orthophosphate + D-Alanyl-D-alanine (R01150, EC 6.3.2.4). Catalysed by D-alanine-D-alanine ligase: ddlA (KFZ58_02775).
  D-Alanine <=> Pyruvate. D-Amino acid + Pyruvate <=> 2-Oxo acid + D-Alanine (R01344, EC 2.6.1.21). Catalysed by D-alanine transaminase: dat.
  L-Aspartate <=> D-Aspartate (R00491, EC 5.1.1.13). Catalysed by aspartate racemase: KFZ58_16255.
  D-Glutamine => D-Glutamate. D-Glutamine + H2O <=> D-Glutamate + Ammonia (R01579, EC 3.5.1.2). Catalysed by glutaminase: KFZ58_05120; phosphoribosylformylglycinamidine synthase subunit PurQ / glutaminase: purQ (KFZ58_04850).
  D-Glutamate => UDP-N-acetylmuramoyl-L-alanyl-D-glutamate. ATP + UDP-N-acetylmuramoyl-L-alanine + D-Glutamate <=> ADP + Orthophosphate + UDP-N-acetylmuramoyl-L-alanyl-D-glutamate (R02783, EC 6.3.2.9). Catalysed by UDP-N-acetylmuramoylalanine--D-glutamate ligase: KFZ58_08385.
  L-Glutamate <=> D-Glutamate (R00260, EC 5.1.1.3). Catalysed by glutamate racemase: racE (KFZ58_11230).
  D-Serine <=> Pyruvate. D-Serine <=> Pyruvate + Ammonia (R00221, EC 4.3.1.18). Catalysed by D-serine dehydratase: KFZ58_09415.
  D-Phenylalanine <=> Phenylpyruvate. D-Phenylalanine + 2-Oxoglutarate <=> Phenylpyruvate + D-Glutamate (R01582, EC 2.6.1.21). Catalysed by D-alanine transaminase: dat.
  LL-2,6-Diaminoheptanedioate <=> meso-2,6-Diaminoheptanedioate (R02735, EC 5.1.1.7). Catalysed by diaminopimelate epimerase: KFZ58_12350.
  meso-2,6-Diaminoheptanedioate => L-Lysine. meso-2,6-Diaminoheptanedioate <=> L-Lysine + CO2 (R00451, EC 4.1.1.20). Catalysed by diaminopimelate decarboxylase: lysA (KFZ58_09915).
  D-Lysine => 6-Amino-2-oxohexanoate. D-Lysine + 2-Oxo acid <=> 6-Amino-2-oxohexanoate + D-Amino acid (R02851, EC 2.6.1.21). Catalysed by D-alanine transaminase: dat.
